L-histidine biosynthesis in Pandoraea nosoerga

Class: Amino-acid biosynthesis. Proteins placed by automatic annotation (unreviewed entries).

Sub-pathway: L-histidine from 5-phospho-alpha-D-ribose 1-diphosphate
Step 1 of 9: ATP phosphoribosyltransferase (EC 2.4.2.17). Genes: hisG (PNO31109_02762, A0A5E4VQB4)
  1-(5-phospho-beta-D-ribosyl)-ATP + diphosphate = 5-phospho-alpha-D-ribose 1-diphosphate + ATP [RHEA:18473]
Step 2 of 9: phosphoribosyl-ATP diphosphatase (EC 3.6.1.31). Genes: hisE (PNO31109_02772, A0A5E4VQT3)
  1-(5-phospho-beta-D-ribosyl)-ATP + H2O = 1-(5-phospho-beta-D-ribosyl)-5'-AMP + diphosphate + H(+) [RHEA:22828]
Step 3 of 9: phosphoribosyl-AMP cyclohydrolase (EC 3.5.4.19); phosphoribosyl-ATP diphosphatase (EC 3.6.1.31). Genes: hisI (PNO31109_02771, A0A5E4VQS0)
  1-(5-phospho-beta-D-ribosyl)-5'-AMP + H2O = 1-(5-phospho-beta-D-ribosyl)-5-[(5-phospho-beta-D-ribosylamino)methylideneamino]imidazole-4-carboxamide [RHEA:20049]
  1-(5-phospho-beta-D-ribosyl)-ATP + H2O = 1-(5-phospho-beta-D-ribosyl)-5'-AMP + diphosphate + H(+) [RHEA:22828]
Step 4 of 9: 1-(5-phosphoribosyl)-5-[(5-phosphoribosylamino)methylideneamino]imidazole-4-carboxamide isomerase (EC 5.3.1.16). Genes: hisA (PNO31109_02769, A0A5E4VNC7)
  1-(5-phospho-beta-D-ribosyl)-5-[(5-phospho-beta-D-ribosylamino)methylideneamino]imidazole-4-carboxamide = 5-[(5-phospho-1-deoxy-D-ribulos-1-ylimino)methylamino]-1-(5-phospho-beta-D-ribosyl)imidazole-4-carboxamide [RHEA:15469]
Step 5 of 9: imidazole glycerol-phosphate synthase (EC 4.3.2.10). Genes: hisF (PNO31109_02770, A0A5E4VNI1)
  5-[(5-phospho-1-deoxy-D-ribulos-1-ylimino)methylamino]-1-(5-phospho-beta-D-ribosyl)imidazole-4-carboxamide + L-glutamine = D-erythro-1-(imidazol-4-yl)glycerol 3-phosphate + 5-amino-1-(5-phospho-beta-D-ribosyl)imidazole-4-carboxamide + L-glutamate + H(+) [RHEA:24793]
Step 5 of 9: imidazole glycerol-phosphate synthase (EC 4.3.2.10); glutaminase (EC 3.5.1.2). Genes: hisH (PNO31109_02768, A0A5E4VNP2)
  5-[(5-phospho-1-deoxy-D-ribulos-1-ylimino)methylamino]-1-(5-phospho-beta-D-ribosyl)imidazole-4-carboxamide + L-glutamine = D-erythro-1-(imidazol-4-yl)glycerol 3-phosphate + 5-amino-1-(5-phospho-beta-D-ribosyl)imidazole-4-carboxamide + L-glutamate + H(+) [RHEA:24793]
  L-glutamine + H2O = L-glutamate + NH4(+) [RHEA:15889]
Step 6 of 9: imidazoleglycerol-phosphate dehydratase (EC 4.2.1.19). Genes: hisB (PNO31109_02766, A0A5E4VQ88)
  D-erythro-1-(imidazol-4-yl)glycerol 3-phosphate = 3-(imidazol-4-yl)-2-oxopropyl phosphate + H2O [RHEA:11040]
Step 7 of 9: histidinol-phosphate transaminase (EC 2.6.1.9). Genes: hisC (PNO31109_01636, A0A5E4TWG0), hisC2 (PNO31109_02765, A0A5E4VS60)
  L-histidinol phosphate + 2-oxoglutarate = 3-(imidazol-4-yl)-2-oxopropyl phosphate + L-glutamate [RHEA:23744]
Step 8 of 9: histidinol-phosphatase (EC 3.1.3.15). Genes: PNO31109_04093 (A0A5E4XU14)
  L-histidinol phosphate + H2O = L-histidinol + phosphate [RHEA:14465]
Step 9 of 9: histidinol dehydrogenase (EC 1.1.1.23). Genes: hisD (PNO31109_02763, A0A5E4VN56)
  L-histidinol + 2 NAD(+) + H2O = L-histidine + 2 NADH + 3 H(+) [RHEA:20641]

Not placed at a step:
Other members. Genes: hisZ (PNO31109_03709, A0A5E4X8I0)
